Galactose metabolism in Christiangramia gaetbulicola

Class: Carbohydrate metabolism. Proteins placed by automatic annotation (unreviewed entries).

Member: UDP-glucose--hexose-1-phosphate uridylyltransferase (EC 2.7.7.12). Genes: C8P64_2921 (A0A2T6AFA0)
  alpha-D-galactose 1-phosphate + UDP-alpha-D-glucose = alpha-D-glucose 1-phosphate + UDP-alpha-D-galactose [RHEA:13989]
Member: UDP-glucose 4-epimerase (EC 5.1.3.2). Genes: C8P64_1699 (A0A2T6AH76)
  UDP-alpha-D-glucose = UDP-alpha-D-galactose [RHEA:22168]
